# Dorso-ventral axis formation - Electrophorus electricus (electric eel)
KEGG pathway eee04320
Organism: Electrophorus electricus (electric eel) (Eukaryotes > Animals > Fishes > Gymnotiformes)
Derived from the reference map by orthology, which does not show that the pathway is active here.
Class: Organismal Systems > Development and regeneration

[Interactions and regulation (reference wiring, genes placed by orthology)]
* Key: -> activation, -| inhibition, => induced expression, =| repressed expression, --- binding, -+- dissociation, ..> indirect effect, -/- lost interaction, ... state change.
* egfra/113587946 [EGFR] -> grb2b/grb2a
* sos2/sos1 --- grb2b/grb2a
* kras/zgc:55558 --- grb2b/grb2a
* kras/zgc:55558 -> braf
* braf phosphorylates map2k1
* map2k1 phosphorylates mapk1/mapk3
* mapk1/mapk3 phosphorylates ets1
* mapk1/mapk3 -| etv6/etv7

[Genes]
* spire1a (113575039): spire [K02098]
* spire1b (113580038): spire [K02098]
* zgc:114123 (113586882): spire [K02098]
* spire2 (113590891): spire [K02098]
* piwil1 (113584877): piwi-like protein 1 isoform X1 [K02156]
* piwil2 (113588538): piwi-like protein 2 [K02156]
* fmn2b (113591658): formin 2 [K02184]
* notch1b (113572887): Notch 1 [K02599]
* cpeb1a (113571583): cytoplasmic polyadenylation element-binding protein 1-like [K02602]
* cpeb1b (113574105): cytoplasmic polyadenylation element-binding protein 1 isoform X1 [K02602]
* cpeb3 (113579902): cytoplasmic polyadenylation element-binding protein 3 isoform X1 [K02602]
* cpeb4a (113581734): cytoplasmic polyadenylation element-binding protein 4 isoform X1 [K02602]
* cpeb4b (113587627): cytoplasmic polyadenylation element-binding protein 4-like isoform X1 [K02602]
* cpeb2 (113589313): cytoplasmic polyadenylation element-binding protein 2-like isoform X1 [K02602]
* ets1 (113577442): C-ets-1 [K02678]
* sos2 (113577720): son of sevenless [K03099]
* sos1 (113578009): son of sevenless homolog 1 [K03099]
* etv6 (113585495): ETS translocation variant 6/7 [K03211]
* etv7 (113588808): ETS translocation variant 6/7 [K03211]
* 113587946: epidermal growth factor receptor-like [K04361; EC 2.7.10.1]
* egfra (113590490): epidermal growth factor receptor [K04361; EC 2.7.10.1]
* grb2b (113575233): growth factor receptor-bound protein 2 [K04364]
* grb2a (113584789): growth factor receptor-bound protein 2-like [K04364]
* braf (113572532): serine/threonine-protein kinase B-raf isoform X1 [K04365; EC 2.7.11.1]
* map2k1 (113588584): dual specificity mitogen-activated protein kinase kinase 1 [K04368; EC 2.7.12.2]
* mapk1 (113585589): mitogen-activated protein kinase 1 isoform X1 [K04371; EC 2.7.11.24]
* mapk3 (113592047): mitogen-activated protein kinase 1-like isoform X1 [K04371; EC 2.7.11.24]
* kras (113588524): GTPase KRas isoform X1 [K07827]
* zgc:55558 (113589852): GTPase HRas-like [K07827]
* notch2 (113586326): Notch 2 [K20994]
* notch3 (113581871): LOW QUALITY PROTEIN: neurogenic locus notch homolog protein 2-like [K20995]
